Organism: Solidesulfovibrio magneticus RS-1, genome GCF_000010665.1 (Thermodesulfobacteriota); 10 of 11 orthologous groups of one pathway present.

- PrsA, Phosphoribosylpyrophosphate synthetase (COG0462; EC 2.7.6.1): DMR_RS14110 (WP_006919326.1, 314 aa)
- HisG, ATP phosphoribosyltransferase (COG0040; EC 2.4.2.17): DMR_RS00320 (WP_012749648.1, 293 aa)
- HisI1, Phosphoribosyl-AMP cyclohydrolase (COG0139; EC 3.5.4.19): DMR_RS00325 (WP_173362490.1, 126 aa)
- HisA, Phosphoribosylformimino-5-aminoimidazole carboxamide ribonucleotide (ProFAR) isomerase (COG0106; EC 5.3.1.16): DMR_RS10640 (WP_015860909.1, 247 aa)
- HisF, Imidazole glycerol-phosphate, synthase subunit (COG0107; EC 4.3.2.10): DMR_RS09975 (WP_015860781.1, 259 aa)
- HisH, Imidazole glycerol-phosphate synthase, glutamine amidotransferase subunit (COG0118; EC 4.3.2.10): DMR_RS09980 (WP_015860782.1, 209 aa)
- HisB2, Imidazole glycerol-phosphate dehydratase (COG0131; EC 4.2.1.19): DMR_RS10650 (WP_015860911.1, 196 aa)
- HisB1/GmhB, Histidinol phosphatase, HAD superfamily (COG0241; EC 3.1.3.15): DMR_RS00885 (WP_043599790.1, 178 aa)
- HIS2, Histidinol phosphatase, PHP family (COG1387; EC 3.1.3.15): DMR_RS08065 (WP_015860411.1, 221 aa)
- HisD, Histidinol dehydrogenase (COG0141; EC 1.1.1.23): DMR_RS10480 (WP_015860878.1, 434 aa)
Not found in this genome: HisI2 (COG0140)

Pathway or system: Histidine biosynthesis.
